Pathway: Glycolysis / Gluconeogenesis - Moraxella bovis
KEGG pathway mboi00010
Organism: Moraxella bovis (Prokaryotes > Bacteria > other Gammaproteobacteria > Moraxella)
Projected from a reference pathway through KEGG orthologs, so not all of it need apply to this organism.
Class: Metabolism > Carbohydrate metabolism

Gluconeogenesis, oxaloacetate => fructose-6P (module M00003, complete in this genome)
(1) Oxaloacetate => Phosphoenolpyruvate. GTP + Oxaloacetate <=> GDP + Phosphoenolpyruvate + CO2 (R00431, EC 4.1.1.32). Catalysed by phosphoenolpyruvate carboxykinase (GTP): DQF64_08055. Alternatively: ITP + Oxaloacetate <=> IDP + Phosphoenolpyruvate + CO2 (R00726, EC 4.1.1.32). Catalysed by phosphoenolpyruvate carboxykinase (GTP): DQF64_08055.
(2) Phosphoenolpyruvate <=> 2-Phospho-D-glycerate. 2-Phospho-D-glycerate <=> Phosphoenolpyruvate + H2O (R00658, EC 4.2.1.11). Catalysed by enolase 1/2/3: DQF64_09255.
(3) 2-Phospho-D-glycerate <=> 3-Phospho-D-glycerate (R01518, EC 5.4.2.11, 5.4.2.12). Catalysed by 2,3-bisphosphoglycerate-independent phosphoglycerate mutase: DQF64_03110; 2,3-bisphosphoglycerate-dependent phosphoglycerate mutase: DQF64_14150.
(4) 3-Phospho-D-glycerate <=> 3-Phospho-D-glyceroyl phosphate. ATP + 3-Phospho-D-glycerate <=> ADP + 3-Phospho-D-glyceroyl phosphate (R01512, EC 2.7.2.3). Catalysed by phosphoglycerate kinase: pgk (DQF64_03145).
(5) 3-Phospho-D-glyceroyl phosphate <=> D-Glyceraldehyde 3-phosphate. D-Glyceraldehyde 3-phosphate + Orthophosphate + NAD+ <=> 3-Phospho-D-glyceroyl phosphate + NADH + H+ (R01061, EC 1.2.1.12). Catalysed by glyceraldehyde 3-phosphate dehydrogenase (phosphorylating): DQF64_07120, DQF64_08915.
(6) D-Glyceraldehyde 3-phosphate <=> Glycerone phosphate (R01015, EC 5.3.1.1). Catalysed by triosephosphate isomerase (TIM): DQF64_00935.
(7) Glycerone phosphate + D-Glyceraldehyde 3-phosphate <=> D-Fructose 1,6-bisphosphate. D-Fructose 1,6-bisphosphate <=> Glycerone phosphate + D-Glyceraldehyde 3-phosphate (R01068, EC 4.1.2.13). Catalysed by fructose-bisphosphate aldolase, class II: DQF64_06500.
(8) D-Fructose 1,6-bisphosphate => D-Fructose 6-phosphate. D-Fructose 1,6-bisphosphate + H2O <=> D-Fructose 6-phosphate + Orthophosphate (R00762, EC 3.1.3.11). Catalysed by fructose-1,6-bisphosphatase I: DQF64_11865.

Pyruvate oxidation, pyruvate => acetyl-CoA (module M00307, complete in this genome)
(1) Pyruvate + Thiamin diphosphate => 2-(alpha-Hydroxyethyl)thiamine diphosphate. Pyruvate + Thiamin diphosphate <=> 2-(alpha-Hydroxyethyl)thiamine diphosphate + CO2 (R00014, EC 1.2.4.1). Catalysed by pyruvate dehydrogenase E1 component: aceE (DQF64_08195).
(2) 2-(alpha-Hydroxyethyl)thiamine diphosphate + Enzyme N6-(lipoyl)lysine <=> [Dihydrolipoyllysine-residue acetyltransferase] S-acetyldihydrolipoyllysine + Thiamin diphosphate (R03270, EC 1.2.4.1). Catalysed by pyruvate dehydrogenase E1 component: aceE.
(3) [Dihydrolipoyllysine-residue acetyltransferase] S-acetyldihydrolipoyllysine <=> Acetyl-CoA + Enzyme N6-(dihydrolipoyl)lysine. Acetyl-CoA + Enzyme N6-(dihydrolipoyl)lysine <=> CoA + [Dihydrolipoyllysine-residue acetyltransferase] S-acetyldihydrolipoyllysine (R02569, EC 2.3.1.12). Catalysed by pyruvate dehydrogenase E2 component (dihydrolipoyllysine-residue acetyltransferase): DQF64_08190.
  Alternative to steps 1-3: Pyruvate => Acetyl-CoA. Pyruvate + CoA + NAD+ <=> Acetyl-CoA + CO2 + NADH + H+ (R00209, EC 1.2.1.104). Catalysed by pyruvate dehydrogenase E1 component: aceE; dihydrolipoyl dehydrogenase: lpdA (DQF64_00675); pyruvate dehydrogenase E2 component (dihydrolipoyllysine-residue acetyltransferase): DQF64_08190.
(4) Enzyme N6-(dihydrolipoyl)lysine <=> Enzyme N6-(lipoyl)lysine. Enzyme N6-(dihydrolipoyl)lysine + NAD+ <=> Enzyme N6-(lipoyl)lysine + NADH + H+ (R07618, EC 1.8.1.4). Catalysed by dihydrolipoyl dehydrogenase: lpdA.

Further reactions
  alpha-D-Glucose 6-phosphate <=> D-Fructose 6-phosphate (R13199, EC 5.3.1.9). Catalysed by glucose-6-phosphate isomerase: DQF64_00715.
  alpha-D-Glucose 6-phosphate <=> beta-D-Glucose 6-phosphate (R02739, EC 5.3.1.9). Catalysed by glucose-6-phosphate isomerase: DQF64_00715.
  alpha-D-Glucose 6-phosphate <=> beta-D-Fructose 6-phosphate (R02740, EC 5.3.1.9). Catalysed by glucose-6-phosphate isomerase: DQF64_00715.
  Pyruvate <=> Phosphoenolpyruvate. ATP + Pyruvate + H2O <=> AMP + Phosphoenolpyruvate + Orthophosphate (R00199, EC 2.7.9.2). Catalysed by pyruvate, water dikinase: DQF64_05760.
  Acetaldehyde <=> Acetate. Acetaldehyde + NADP+ + H2O <=> Acetate + NADPH + H+ (R00711, EC 1.2.1.-). Catalysed by aldehyde dehydrogenase: DQF64_03880.

Modules complete in this genome
  Gluconeogenesis, oxaloacetate => fructose-6P (M00003)
  Pyruvate oxidation, pyruvate => acetyl-CoA (M00307)
